# Prion disease - Phocoena phocoena (harbor porpoise)
KEGG pathway pphc05020
Organism: Phocoena phocoena (harbor porpoise) (Eukaryotes > Animals > Mammals > Artiodactyla)
Genes are placed on KEGG's reference pathway by orthology. The organism may not use every step.
Only part of this genome's gene assignments is listed here.
Class: Human Diseases > Neurodegenerative disease

Prion diseases, also termed transmissible spongiform encephalopathies (TSEs), are a group of fatal neurodegenerative diseases that affect humans and a number of other animal species. The etiology of these diseases is thought to be associated with the conversion of a normal protein, PrPC, into an infectious, pathogenic form, PrPSc. The conversion is induced by prion infections (for example, variant Creutzfeldt-Jakob disease (vCJD), iatrogenic CJD, Kuru), mutations (familial CJD, Gerstmann-Straussler-Scheinker syndrome, fatal familial insomnia (FFI)) or unknown factors (sporadic CJD (sCJD)), and is thought to occur after PrPC has reached the plasma membrane or is re-internalized for degradation. The PrPSc form shows greater protease resistance than PrPC and accumulates in affected individuals, often in the form of extracellular plaques. Pathways that may lead to neuronal death comprise oxidative stress, regulated activation of complement, ubiquitin-proteasome and endosomal-lysosomal systems, synaptic alterations and dendritic atrophy, corticosteroid response, and endoplasmic reticulum stress. In addition, the conformational transition could lead to the lost of a beneficial activity of the natively folded protein, PrPC.

[Interactions and regulation (reference wiring, genes placed by orthology)]
  PRNP changes state to PRNP.
  PRNP binds NCAM2/NCAM1 and LAMC1.
  PRNP activates STIP1 and FYN.
  PRNP indirectly activates SOD1.
  PRNP indirectly inhibits BAX.
  STIP1 activates 3',5'-Cyclic AMP.
  3',5'-Cyclic AMP activates PRKACA/PRKACB.
  PRNP binds HSPA5.
  Calcium cation activates PPP3CA group (PPP3CA, PPP3CC, PPP3CB, PPP3R2, PPP3R1).
  PPP3CA group activates BAD by dephosphorylation.
  PRNP inhibits HSPA5.
  PRNP indirectly activates RYR1/RYR2/RYR3 and ITPR1/ITPR2.
  HSPA5 inhibits EIF2AK3.
  EIF2AK3 activates EIF2S1.
  EIF2S1 activates ATF4.
  ATF4 induces expression of DDIT3.
  PRNP inhibits CACNA1B group (CACNA1B, CACNA1C, CACNA1D, CACNA1F, CACNA1S).
  PRNP inhibits the complex of PSMA6 group (PSMA6, PSMA2, PSMA4, PSMA8, PSMA7, PSMA5, PSMA1, PSMA3, PSMB6, PSMB7, PSMB3, PSMB2, PSMB5, PSMB1, PSMB4) + PSMC2 group (PSMC2, PSMC1, PSMC4, PSMC6, PSMC3, PSMC5, PSMD2, PSMD1, PSMD3, PSMD12, PSMD11, PSMD6, PSMD13, PSMD4, PSMD14, PSMD8, ADRM1, SEM1).
  APAF1 activates CASP9.
  CASP9 activates CASP3.
  136129528 [CYC] activates CASP9.
  PRNP changes state to PRNP.
  PRNP changes state to PRNP.
  PRNP indirectly activates NOTCH1.
  PRNP activates CAV1/CAV2/CAV3.
  CAV1/CAV2/CAV3 activates FYN.
  FYN activates PIK3CB group (PIK3CB, PIK3CA, PIK3CD, PIK3R1, PIK3R2, PIK3R3).
  PIK3CB group activates PRKCD.
  PRKCD activates the complex of CYBB + CYBA + NCF1 + NCF2 + RAC1/RAC2 + NCF4.
  The complex of CYBB + CYBA + NCF1 + NCF2 + RAC1/RAC2 + NCF4 activates MAPK1/MAPK3.
  The complex of CYBB + CYBA + NCF1 + NCF2 + RAC1/RAC2 + NCF4 activates Hydrogen peroxide/Superoxide.
  MAPK1/MAPK3 activates CREB1 group (CREB1, ATF2, ATF4, CREB3L4, CREB3L3, CREB3, CREB3L1, CREB3L2, CREB5, ATF6B).
  PRNP activates GSK3B and CSNK2A1/CSNK2A2/CSNK2B.
  CSNK2A1/CSNK2A2/CSNK2B inhibits KIF5B group (KIF5B, KIF5C, KIF5A, KLC1, KLC2, KLC4, KLC3) by phosphorylation.
  GSK3B inhibits KIF5B group by phosphorylation.

[Genes]
  SDHA (136120864): succinate dehydrogenase (ubiquinone) flavoprotein subunit [K00234; EC 1.3.5.1]
  SDHB (136119929): succinate dehydrogenase (ubiquinone) iron-sulfur subunit [K00235; EC 1.3.5.1]
  SDHC (136122937): succinate dehydrogenase (ubiquinone) cytochrome b560 subunit [K00236]
  SDHD (136126303): succinate dehydrogenase (ubiquinone) membrane anchor subunit [K00237]
  UQCRFS1 (136141024): ubiquinol-cytochrome c reductase iron-sulfur subunit [K00411; EC 7.1.1.8]
  CYC1 (136137047): ubiquinol-cytochrome c reductase cytochrome c1 subunit [K00413]
  UQCRC1 (136129296): ubiquinol-cytochrome c reductase core subunit 1 [K00414]
  UQCRC2 (136134741): ubiquinol-cytochrome c reductase core subunit 2 [K00415]
  UQCRH (136134110): ubiquinol-cytochrome c reductase subunit 6 [K00416]
  UQCRQ (136121110): ubiquinol-cytochrome c reductase subunit 8 [K00418]
  UQCR10 (136133073): ubiquinol-cytochrome c reductase subunit 9 [K00419]
  UQCR11 (136121245): ubiquinol-cytochrome c reductase subunit 10 [K00420]
  PIK3CB (136121894): phosphatidylinositol-4,5-bisphosphate 3-kinase catalytic subunit alpha/beta/delta [K00922; EC 2.7.1.153]
  PIK3CA (136122218): phosphatidylinositol-4,5-bisphosphate 3-kinase catalytic subunit alpha/beta/delta [K00922; EC 2.7.1.153]
  PIK3CD (136137001): phosphatidylinositol-4,5-bisphosphate 3-kinase catalytic subunit alpha/beta/delta [K00922; EC 2.7.1.153]
  APAF1 (136130627): apoptotic protease-activating factor [K02084]
  ATP5PB (136124669): F-type H+-transporting ATPase subunit b [K02127]
  ATP5MC3 (136125609): F-type H+-transporting ATPase subunit c [K02128]
  ATP5MC2 (136130622): F-type H+-transporting ATPase subunit c [K02128]
  ATP5MC1 (136138130): F-type H+-transporting ATPase subunit c [K02128]
  ATP5PF (136122213): F-type H+-transporting ATPase subunit 6 [K02131]
  ATP5F1A (136133169): F-type H+-transporting ATPase subunit alpha [K02132]
  ATP5F1B (136130356): F-type H+-transporting ATPase subunit beta [K02133; EC 7.1.2.2]
  ATP5F1D (136121243): F-type H+-transporting ATPase subunit delta [K02134]
  ATP5F1E (136135216): F-type H+-transporting ATPase subunit epsilon [K02135]
  ATP5F1C (136118111): F-type H+-transporting ATPase subunit gamma [K02136]
  ATP5PO (136122236): F-type H+-transporting ATPase subunit O [K02137]
  136119006: F-type H+-transporting ATPase subunit d [K02138]
  ATP5PD (136138552): F-type H+-transporting ATPase subunit d [K02138]
  BAD (136126550): Bcl-2-antagonist of cell death [K02158]
  BAX (136140446): apoptosis regulator BAX [K02159]
  CASP3 (136141701): caspase 3 [K02187; EC 3.4.22.56]
  COX4I2 (136135241): cytochrome c oxidase subunit 4 [K02263]
  COX4I1 (136141135): cytochrome c oxidase subunit 4 [K02263]
  COX5A (136119198): cytochrome c oxidase subunit 5a [K02264]
  COX5B (136133806): cytochrome c oxidase subunit 5b [K02265]
  COX6A1 (136133035): cytochrome c oxidase subunit 6a [K02266]
  COX6A2 (136135086): cytochrome c oxidase subunit 6a [K02266]
  COX6B1 (136141274): cytochrome c oxidase subunit 6b [K02267]
  COX6B2 (136141503): cytochrome c oxidase subunit 6b [K02267]
  COX7A2 (136132044): cytochrome c oxidase subunit 7a [K02270]
  COX7A2L (136133772): cytochrome c oxidase subunit 7a [K02270]
  COX7A1 (136141276): cytochrome c oxidase subunit 7a [K02270]
  COX7B2 (136123826): cytochrome c oxidase subunit 7b [K02271]
  COX7B (136142572): cytochrome c oxidase subunit 7b [K02271]
  COX7C (136121083): cytochrome c oxidase subunit 7c [K02272]
  136136704: cytochrome c oxidase subunit 7c [K02272]
  COX8C (136125398): cytochrome c oxidase subunit 8 [K02273]
  COX8A (136127544): cytochrome c oxidase subunit 8 [K02273]
  NOTCH1 (136124746): Notch 1 [K02599]
  PIK3R1 (136120986): phosphoinositide-3-kinase regulatory subunit alpha/beta/delta [K02649]
  PIK3R2 (136121133): phosphoinositide-3-kinase regulatory subunit alpha/beta/delta [K02649]
  PIK3R3 (136139988): phosphoinositide-3-kinase regulatory subunit alpha/beta/delta [K02649]
  PSMA1 (136126637): 20S proteasome subunit alpha 6 [K02725; EC 3.4.25.1]
  PSMA2 (136128081): 20S proteasome subunit alpha 2 [K02726; EC 3.4.25.1]
  PSMA3 (136118129): 20S proteasome subunit alpha 7 [K02727; EC 3.4.25.1]
  PSMA4 (136118033): 20S proteasome subunit alpha 3 [K02728; EC 3.4.25.1]
  PSMA5 (136124216): 20S proteasome subunit alpha 5 [K02729; EC 3.4.25.1]
  PSMA6 (136118098): 20S proteasome subunit alpha 1 [K02730; EC 3.4.25.1]
  PSMA8 (136133011): 20S proteasome subunit alpha 4 [K02731; EC 3.4.25.1]
  PSMA7 (136134427): 20S proteasome subunit alpha 4 [K02731; EC 3.4.25.1]
  PSMB1 (136131986): 20S proteasome subunit beta 6 [K02732; EC 3.4.25.1]
  PSMB2 (136126830): 20S proteasome subunit beta 4 [K02734; EC 3.4.25.1]
  PSMB3 (136138468): 20S proteasome subunit beta 3 [K02735; EC 3.4.25.1]
  PSMB4 (136123873): 20S proteasome subunit beta 7 [K02736; EC 3.4.25.1]
  PSMB5 (136118134): 20S proteasome subunit beta 5 [K02737; EC 3.4.25.1]
  PSMB6 (136138102): 20S proteasome subunit beta 1 [K02738; EC 3.4.25.1]
  PSMB7 (136124164): 20S proteasome subunit beta 2 [K02739; EC 3.4.25.1]
  PSMD2 (136122664): 26S proteasome regulatory subunit N1 [K03028]
  PSMD4 (136125787): 26S proteasome regulatory subunit N10 [K03029]
  PSMD14 (136125701): 26S proteasome regulatory subunit N11 [K03030]
  PSMD8 (136140941): 26S proteasome regulatory subunit N12 [K03031]
  PSMD1 (136126079): 26S proteasome regulatory subunit N2 [K03032]
  PSMD3 (136138105): 26S proteasome regulatory subunit N3 [K03033]
  PSMD12 (136138289): 26S proteasome regulatory subunit N5 [K03035]
  PSMD11 (136138058): 26S proteasome regulatory subunit N6 [K03036]
  PSMD6 (136129186): 26S proteasome regulatory subunit N7 [K03037]
  PSMD13 (136126544): 26S proteasome regulatory subunit N9 [K03039]
  PSMC2 (136128614): 26S proteasome regulatory subunit T1 [K03061]
  PSMC1 (136119122): 26S proteasome regulatory subunit T2 [K03062]
  PSMC4 (136140398): 26S proteasome regulatory subunit T3 [K03063]
  PSMC6 (136143279): 26S proteasome regulatory subunit T4 [K03064]
  PSMC3 (136127614): 26S proteasome regulatory subunit T5 [K03065]
  PSMC5 (136137956): 26S proteasome regulatory subunit T6 [K03066]
  GSK3B (136122492): glycogen synthase kinase 3 beta [K03083; EC 2.7.11.26]
  CSNK2A1 (136135735): casein kinase II subunit alpha [K03097; EC 2.7.11.1]
  CSNK2A2 (136140584): casein kinase II subunit alpha [K03097; EC 2.7.11.1]
  CSNK2B (136129973): casein kinase II subunit beta [K03115]
  TNF (136130037): (RefSeq) tumor necrosis factor [K03156]
  EIF2S1 (136118214): translation initiation factor 2 subunit 1 [K03237]
  NDUFS1 (136125309): NADH dehydrogenase (ubiquinone) Fe-S protein 1 [K03934; EC 7.1.1.2]
  NDUFS2 (136120991): NADH dehydrogenase (ubiquinone) Fe-S protein 2 [K03935; EC 7.1.1.2]
  NDUFS3 (136126603): NADH dehydrogenase (ubiquinone) Fe-S protein 3 [K03936; EC 7.1.1.2]
  NDUFS4 (136120958): NADH dehydrogenase (ubiquinone) Fe-S protein 4 [K03937]
  NDUFS5 (136138292): NADH dehydrogenase (ubiquinone) Fe-S protein 5 [K03938]
  NDUFS6 (136121376): NADH dehydrogenase (ubiquinone) Fe-S protein 6 [K03939]
  NDUFS7 (136120987): NADH dehydrogenase (ubiquinone) Fe-S protein 7 [K03940; EC 7.1.1.2]
  NDUFS8 (136126834): NADH dehydrogenase (ubiquinone) Fe-S protein 8 [K03941; EC 7.1.1.2]
  NDUFV1 (136126377): NADH dehydrogenase (ubiquinone) flavoprotein 1 [K03942; EC 7.1.1.2]
  NDUFV2 (136132704): NADH dehydrogenase (ubiquinone) flavoprotein 2 [K03943; EC 7.1.1.2]
  NDUFV3 (136122736): NADH dehydrogenase (ubiquinone) flavoprotein 3 [K03944]
  NDUFA1 (136142883): NADH dehydrogenase (ubiquinone) 1 alpha subcomplex subunit 1 [K03945]
  NDUFA2 (136120548): NADH dehydrogenase (ubiquinone) 1 alpha subcomplex subunit 2 [K03946]
  NDUFA3 (136140800): NADH dehydrogenase (ubiquinone) 1 alpha subcomplex subunit 3 [K03947]
  COXFA4 (136128192): NADH dehydrogenase (ubiquinone) 1 alpha subcomplex subunit 4 [K03948]
  COXFA4L2 (136131208): NADH dehydrogenase (ubiquinone) 1 alpha subcomplex subunit 4 [K03948]
  136141319: NADH dehydrogenase (ubiquinone) 1 alpha subcomplex subunit 4 [K03948]
  136126055: NADH dehydrogenase (ubiquinone) 1 alpha subcomplex subunit 5 [K03949]
  NDUFA5 (136128229): NADH dehydrogenase (ubiquinone) 1 alpha subcomplex subunit 5 [K03949]
  NDUFA6 (136130924): NADH dehydrogenase (ubiquinone) 1 alpha subcomplex subunit 6 [K03950]
  NDUFA7 (136121528): NADH dehydrogenase (ubiquinone) 1 alpha subcomplex subunit 7 [K03951]
  NDUFA8 (136124561): NADH dehydrogenase (ubiquinone) 1 alpha subcomplex subunit 8 [K03952]
  NDUFA9 (136130625): NADH dehydrogenase (ubiquinone) 1 alpha subcomplex subunit 9 [K03953]
  NDUFA10 (136125608): NADH dehydrogenase (ubiquinone) 1 alpha subcomplex subunit 10 [K03954]
  NDUFAB1 (136134914): NADH dehydrogenase (ubiquinone) 1 alpha/beta subcomplex 1, acyl-carrier protein [K03955]
  NDUFA11 (136121153): NADH dehydrogenase (ubiquinone) 1 alpha subcomplex subunit 11 [K03956]
  NDUFB1 (136117978): NADH dehydrogenase (ubiquinone) 1 beta subcomplex subunit 1 [K03957]
  136132239: NADH dehydrogenase (ubiquinone) 1 beta subcomplex subunit 1 [K03957]
  136119272: NADH dehydrogenase (ubiquinone) 1 beta subcomplex subunit 2 [K03958]
  NDUFB2 (136128377): NADH dehydrogenase (ubiquinone) 1 beta subcomplex subunit 2 [K03958]
  NDUFB3 (136126063): NADH dehydrogenase (ubiquinone) 1 beta subcomplex subunit 3 [K03959]
  NDUFB4 (136122712): NADH dehydrogenase (ubiquinone) 1 beta subcomplex subunit 4 [K03960]
  NDUFB5 (136122382): NADH dehydrogenase (ubiquinone) 1 beta subcomplex subunit 5 [K03961]
  NDUFB6 (136124504): NADH dehydrogenase (ubiquinone) 1 beta subcomplex subunit 6 [K03962]
  NDUFB7 (136121249): NADH dehydrogenase (ubiquinone) 1 beta subcomplex subunit 7 [K03963]
  NDUFB8 (136136234): NADH dehydrogenase (ubiquinone) 1 beta subcomplex subunit 8 [K03964]
  NDUFB9 (136137113): NADH dehydrogenase (ubiquinone) 1 beta subcomplex subunit 9 [K03965]
  NDUFB10 (136134484): NADH dehydrogenase (ubiquinone) 1 beta subcomplex subunit 10 [K03966]
  NDUFC1 (136123813): NADH dehydrogenase (ubiquinone) 1 subunit C1 [K03967]
  NDUFC2 (136126848): NADH dehydrogenase (ubiquinone) 1 subunit C2 [K03968]
  C1QA (136136797): complement C1q subcomponent subunit A [K03986]
  C1QB (136134715): complement C1q subcomponent subunit B [K03987]
  C5 (136124568): complement component 5 [K03994]
  C6 (136120555): complement component 6 [K03995]
  C7 (136120146): complement component 7 [K03996]
  C8A (136132951): complement component 8 subunit alpha [K03997]
  C8B (136123077): complement component 8 subunit beta [K03998]
  C8G (136125173): complement component 8 subunit gamma [K03999]
  C9 (136121267): complement component 9 [K04000]
  PRKACA (136120671): protein kinase A [K04345; EC 2.7.11.11]
  PRKACB (136126694): protein kinase A [K04345; EC 2.7.11.11]
  PPP3CA (136123619): serine/threonine-protein phosphatase 2B catalytic subunit [K04348; EC 3.1.3.16]
  PPP3CC (136124059): serine/threonine-protein phosphatase 2B catalytic subunit [K04348; EC 3.1.3.16]
  PPP3CB (136136626): serine/threonine-protein phosphatase 2B catalytic subunit [K04348; EC 3.1.3.16]
  MAPK1 (136133325): mitogen-activated protein kinase 1/3 [K04371; EC 2.7.11.24]
  MAPK3 (136134400): mitogen-activated protein kinase 1/3 [K04371; EC 2.7.11.24]
  ATF4 (136130502): cyclic AMP-dependent transcription factor ATF-4 [K04374]
  IL1A (136133449): (RefSeq) interleukin-1 alpha [K04383]
  RAC1 (136135112): Ras-related C3 botulinum toxin substrate 1 [K04392]
  CASP9 (136125176): caspase 9 [K04399; EC 3.4.22.62]
  MAPK9 (136120654): mitogen-activated protein kinase 8/9/10 (c-Jun N-terminal kinase) [K04440; EC 2.7.11.24]
  MAPK10 (136123458): mitogen-activated protein kinase 8/9/10 (c-Jun N-terminal kinase) [K04440; EC 2.7.11.24]
  MAPK8 (136136253): mitogen-activated protein kinase 8/9/10 (c-Jun N-terminal kinase) [K04440; EC 2.7.11.24]
  MAPK13 (136129974): p38 MAP kinase [K04441; EC 2.7.11.24]
  MAPK14 (136129975): p38 MAP kinase [K04441; EC 2.7.11.24]
  MAPK12 (136131549): p38 MAP kinase [K04441; EC 2.7.11.24]
  MAPK11 (136131550): p38 MAP kinase [K04441; EC 2.7.11.24]
  ATF2 (136125549): cyclic AMP-dependent transcription factor ATF-2 [K04450]
  DDIT3 (136131535): DNA damage-inducible transcript 3 [K04452]
  IL1B (136134031): (RefSeq) interleukin-1 beta isoform X1 [K04519]
  SOD1 (136122800): superoxide dismutase, Cu-Zn family [K04565; EC 1.15.1.1]
  CACNA1B (136124518): voltage-dependent calcium channel N type alpha-1B [K04849]
  CACNA1C (136131486): voltage-dependent calcium channel L type alpha-1C [K04850]
  CACNA1D (136129269): voltage-dependent calcium channel L type alpha-1D [K04851]
  CACNA1F (136142725): voltage-dependent calcium channel L type alpha-1F [K04853]
  CACNA1S (136130405): voltage-dependent calcium channel L type alpha-1S [K04857]
  ITPR1 (136130051): inositol 1,4,5-triphosphate receptor type 1 [K04958]
  ITPR2 (136130544): inositol 1,4,5-triphosphate receptor type 2 [K04959]
  RYR1 (136141147): ryanodine receptor 1 [K04961]
  RYR2 (136136063): ryanodine receptor 2 [K04962]
  RYR3 (136118435): ryanodine receptor 3 [K04963]
  GRIN1 (136124683): glutamate receptor ionotropic, NMDA 1 [K05208]
  GRIN2A (136135554): glutamate receptor ionotropic, NMDA 2A [K05209]
  GRIN2B (136131500): glutamate receptor ionotropic, NMDA 2B [K05210]
  GRIN2C (136137999): glutamate receptor ionotropic, NMDA 2C [K05211]
  GRIN2D (136140404): glutamate receptor ionotropic, NMDA 2D [K05212]
  GRIN3A (136124343): glutamate receptor ionotropic, NMDA 3A [K05213]
  GRIN3B (136120469): glutamate receptor ionotropic, NMDA 3B [K05214]
  IL6 (136128097): (RefSeq) interleukin-6 isoform X1 [K05405]
  PRNP (136135742): prion protein [K05634]
  LAMC1 (136138286): laminin, gamma 1 [K05635]
  FYN (136131945): tyrosine-protein kinase Fyn [K05703; EC 2.7.10.2]
  VDAC1 (136120933): voltage-dependent anion channel protein 1 [K05862]
  SLC25A31 (136123398): solute carrier family 25 (mitochondrial adenine nucleotide translocator), member 4/5/6/31 [K05863]
  SLC25A4 (136141682): solute carrier family 25 (mitochondrial adenine nucleotide translocator), member 4/5/6/31 [K05863]
  SLC25A5 (136142363): solute carrier family 25 (mitochondrial adenine nucleotide translocator), member 4/5/6/31 [K05863]
  SLC25A6 (136142756): solute carrier family 25 (mitochondrial adenine nucleotide translocator), member 4/5/6/31 [K05863]
  CREB1 (136125547): cyclic AMP-responsive element-binding protein 1 [K05870]
  PRKCD (136129854): novel protein kinase C delta type [K06068; EC 2.7.11.13]
  PPP3R2 (136124698): serine/threonine-protein phosphatase 2B regulatory subunit [K06268]
  PPP3R1 (136133443): serine/threonine-protein phosphatase 2B regulatory subunit [K06268]
  CAV1 (136127792): caveolin 1 [K06278]
  NCAM2 (136122089): neural cell adhesion molecule [K06491]
  NCAM1 (136126452): neural cell adhesion molecule [K06491]
  ADRM1 (136134712): 26S proteasome regulatory subunit N13 [K06691]
  136131134: tubulin alpha-1A chain [K07374]
  TUBB4A (136119911): tubulin beta [K07375]
  TUBB4B (136124098): tubulin beta [K07375]
  136128737: tubulin beta [K07375]
  TUBB (136130057): tubulin beta [K07375]
  TUBB2A (136130063): tubulin beta [K07375]
  TUBB6 (136132689): tubulin beta [K07375]
  TUBB1 (136134460): tubulin beta [K07375]
  TUBB3 (136141392): tubulin beta [K07375]
  RAC2 (136130879): Ras-related C3 botulinum toxin substrate 2 [K07860]
  CYBA (136141518): cytochrome b-245, alpha polypeptide [K08009]
  NCF2 (136125692): neutrophil cytosolic factor 2 [K08010]
  NCF1 (136135686): neutrophil cytosolic factor 1 [K08011]
  NCF4 (136130489): neutrophil cytosolic factor 4 [K08012]
  136129528: cytochrome c-like [K08738]
  EIF2AK3 (136133837): eukaryotic translation initiation factor 2-alpha kinase 3 [K08860; EC 2.7.11.1]
  CREB5 (136128131): cyclic AMP-responsive element-binding protein 5 [K09047]
  CREB3L4 (136121119): cyclic AMP-responsive element-binding protein 3 [K09048]
  CREB3L3 (136121305): cyclic AMP-responsive element-binding protein 3 [K09048]
  CREB3 (136124848): cyclic AMP-responsive element-binding protein 3 [K09048]
  CREB3L1 (136126798): cyclic AMP-responsive element-binding protein 3 [K09048]
  CREB3L2 (136128143): cyclic AMP-responsive element-binding protein 3 [K09048]
  ATF6B (136128820): cyclic AMP-dependent transcription factor ATF-6 beta [K09049]
  HSPA5 (136124153): endoplasmic reticulum chaperone BiP [K09490; EC 5.6.1.10]
  STIP1 (136126592): stress-induced-phosphoprotein 1 [K09553]
  PPIF (136135924): peptidyl-prolyl isomerase F (cyclophilin D) [K09565; EC 5.2.1.8]
  KIF5B (136119072): kinesin family member 5 (plus-end-directed kinesin ATPase) [K10396; EC 5.6.1.3]
  KIF5C (136126098): kinesin family member 5 (plus-end-directed kinesin ATPase) [K10396; EC 5.6.1.3]
  KIF5A (136130964): kinesin family member 5 (plus-end-directed kinesin ATPase) [K10396; EC 5.6.1.3]
  KLC1 (136117925): kinesin light chain [K10407]
  KLC2 (136126585): kinesin light chain [K10407]
  KLC4 (136128885): kinesin light chain [K10407]
  KLC3 (136141444): kinesin light chain [K10407]
  SEM1 (136128558): 26 proteasome complex subunit DSS1 [K10881]
  NDUFB11 (136142668): NADH dehydrogenase (ubiquinone) 1 beta subcomplex subunit 11 [K11351]
  NDUFA12 (136130602): NADH dehydrogenase (ubiquinone) 1 alpha subcomplex subunit 12 [K11352]
  NDUFA13 (136120766): NADH dehydrogenase (ubiquinone) 1 alpha subcomplex subunit 13 [K11353]
  CCL5 (136138190): (RefSeq) C-C motif chemokine 5 [K12499]
  CAV2 (136128141): caveolin 2 [K12958]
  CAV3 (136129251): caveolin 3 [K12959]
  VDAC2 (136136173): voltage-dependent anion channel protein 2 [K15040]
  VDAC3 (136141850): voltage-dependent anion channel protein 3 [K15041]
  MCU (136136492): calcium uniporter protein, mitochondrial [K20858]
  CYBB (136143101): NADPH oxidase 2 [K21421; EC 1.-.-.-]
